(4Z,7Z,10Z,13Z,16Z)-docosapentaenoate biosynthesis (6-desaturase) in Laminaria digitata
Subsystem of phaeogem Laminaria digitata MALE, a genome-scale metabolic model of Laminaria digitata. It holds 10 reactions and 59 genes.

1. RXN-16112
   (7Z,10Z,13Z,16Z)-3-oxodocosatetraenoyl-CoA + NADPH + H+ => (3R,7Z,10Z,13Z,16Z)-3-hydroxydocosatetraenoyl-CoA + NADP+  (cytosol)
   Genes: (L_digitata_M_contig137044_1_1 and L_digitata_M_contig102354_1_1) or (L_digitata_M_contig2715_2_2) or (L_digitata_M_contig31575_1_1 and L_digitata_M_contig9129_1_1)

2. RXN-16113
   (3R,7Z,10Z,13Z,16Z)-3-hydroxydocosatetraenoyl-CoA => (2E,7Z,10Z,13Z,16Z)-docosapentaenoyl-CoA + H2O  (cytosol)
   Genes: L_digitata_M_contig11946_1_1

3. RXN-16114
   (2E,7Z,10Z,13Z,16Z)-docosapentaenoyl-CoA + NADPH + H+ => NADP+ + adrenoyl-CoA  (cytosol)
   Genes: (L_digitata_M_contig4433_1_1) or (L_digitata_M_contig60999_1_1)

4. RXN-17109
   (9Z,12Z,15Z,18Z)-3-oxotetracosatetraenoyl-CoA + NADPH + H+ => (3R,9Z,12Z,15Z,18Z)-3-hydroxytetracosatetraenoyl-CoA + NADP+  (cytosol)
   Genes: (L_digitata_M_contig137044_1_1 and L_digitata_M_contig102354_1_1) or (L_digitata_M_contig2715_2_2) or (L_digitata_M_contig31575_1_1 and L_digitata_M_contig9129_1_1)

5. RXN-17110
   (3R,9Z,12Z,15Z,18Z)-3-hydroxytetracosatetraenoyl-CoA => (2E,9Z,12Z,15Z,18Z)-tetracosapentaenoyl-CoA + H2O  (cytosol)
   Genes: L_digitata_M_contig11946_1_1

6. RXN-17111
   (2E,9Z,12Z,15Z,18Z)-tetracosapentaenoyl-CoA + NADPH + H+ => (9Z,12Z,15Z,18Z)-tetracosatetraenoyl-CoA + NADP+  (cytosol)
   Genes: (L_digitata_M_contig60999_1_1) or (L_digitata_M_contig4433_1_1)

7. RXN-17112
   dioxygen + (9Z,12Z,15Z,18Z)-tetracosatetraenoyl-CoA + 2 a ferrocytochrome b5 + 2 H+ => (6Z,9Z,12Z,15Z,18Z)-tetracosapentaenoyl-CoA + 2 H2O + 2 a ferricytochrome b5  (cytosol)
   Genes: (L_digitata_M_contig50107_3_1) or (L_digitata_M_contig82459_1_1)

8. RXN-17113
   (6Z,9Z,12Z,15Z,18Z)-tetracosapentaenoyl-CoA + dioxygen => (2E,6Z,9Z,12Z,15Z,18Z)-tetracosahexaenoyl-CoA + hydrogen peroxide  (cytosol)
   Genes: (L_digitata_M_contig30249_1_1 and L_digitata_M_contig101100_1_1 and L_digitata_M_contig48603_1_1) or (L_digitata_M_contig30249_1_1) or (L_digitata_M_contig52417_2_1) or (L_digitata_M_contig44739_1_1) or (L_digitata_M_contig101100_1_1) or (L_digitata_M_contig20844_1_1) or (L_digitata_M_contig30249_1_1 and L_digitata_M_contig101100_1_1) or (L_digitata_M_contig48603_1_1)

9. RXN-17114
   (2E,6Z,9Z,12Z,15Z,18Z)-tetracosahexaenoyl-CoA + H2O => (3S,6Z,9Z,12Z,15Z,18Z)-3-hydroxytetracosapentaenoyl-CoA  (cytosol)
   Genes: (L_digitata_M_contig122854_1_1) or (L_digitata_M_contig131191_1_1) or (L_digitata_M_contig110448_1_1) or (L_digitata_M_contig93159_1_1 and L_digitata_M_contig137155_1_1) or (L_digitata_M_contig99534_1_1) or (L_digitata_M_contig111310_2_1 and L_digitata_M_contig45298_2_1 and L_digitata_M_contig145626_1_1) or (L_digitata_M_contig142936_1_1 and L_digitata_M_contig68402_1_1 and L_digitata_M_contig141759_1_1) or (L_digitata_M_contig58775_2_1) or (L_digitata_M_contig100502_1_1) or (L_digitata_M_contig41699_2_1 and L_digitata_M_contig106400_2_1) or (L_digitata_M_contig72731_2_1 and L_digitata_M_contig148759_1_1 and L_digitata_M_contig85503_1_1) or (L_digitata_M_contig42538_1_1 and L_digitata_M_contig68791_1_1 and L_digitata_M_contig76223_1_1 and L_digitata_M_contig68954_2_1) or (L_digitata_M_contig3743_2_1) or (L_digitata_M_contig3216_8_1) or (L_digitata_M_contig122043_1_1 and L_digitata_M_contig3216_8_1 and L_digitata_M_contig114451_1_1 and L_digitata_M_contig105625_1_1 and L_digitata_M_contig7837_1_1) or (L_digitata_M_contig68954_2_1) or (L_digitata_M_contig24170_4_1) or (L_digitata_M_contig72011_1_1) or (L_digitata_M_contig136550_1_1) or (L_digitata_M_contig10448_3_1) or (L_digitata_M_contig122043_1_1 and L_digitata_M_contig3216_8_1 and L_digitata_M_contig114451_1_1 and L_digitata_M_contig105625_1_1 and L_digitata_M_contig7837_1_1 and L_digitata_M_contig72011_1_1) or (L_digitata_M_contig56256_1_1 and L_digitata_M_contig136765_1_1)

10. rxn07743 (RXN-17116)
   CoA + (6Z,9Z,12Z,15Z,18Z)-3-oxotetracosapentaenoyl-CoA => (4Z,7Z,10Z,13Z,16Z)-docosapentaenoyl-CoA + acetyl-CoA  (cytosol)
   Genes: (L_digitata_M_contig122854_1_1) or (L_digitata_M_contig20844_1_1) or (L_digitata_M_contig30249_1_1 and L_digitata_M_contig101100_1_1 and L_digitata_M_contig48603_1_1) or (L_digitata_M_contig115545_1_1 and L_digitata_M_contig137353_1_1) or (L_digitata_M_contig144441_1_1 and L_digitata_M_contig144417_1_1 and L_digitata_M_contig48041_1_1) or (L_digitata_M_contig4002_4_1) or (L_digitata_M_contig42538_1_1 and L_digitata_M_contig68791_1_1 and L_digitata_M_contig76223_1_1 and L_digitata_M_contig68954_2_1) or (L_digitata_M_contig30249_1_1) or (L_digitata_M_contig3216_8_1) or (L_digitata_M_contig122043_1_1 and L_digitata_M_contig3216_8_1 and L_digitata_M_contig114451_1_1 and L_digitata_M_contig105625_1_1 and L_digitata_M_contig7837_1_1) or (L_digitata_M_contig68954_2_1) or (L_digitata_M_contig30249_2_1 and L_digitata_M_contig22025_2_1 and L_digitata_M_contig122854_1_1) or (L_digitata_M_contig101100_1_1) or (L_digitata_M_contig72011_1_1) or (L_digitata_M_contig30249_1_1 and L_digitata_M_contig101100_1_1) or (L_digitata_M_contig48603_1_1) or (L_digitata_M_contig136550_1_1) or (L_digitata_M_contig122043_1_1 and L_digitata_M_contig3216_8_1 and L_digitata_M_contig114451_1_1 and L_digitata_M_contig105625_1_1 and L_digitata_M_contig7837_1_1 and L_digitata_M_contig72011_1_1)